Organism: Methylophaga nitratireducenticrescens. Proteins placed by automatic annotation (unreviewed entries).

Sub-pathway: UDP-N-acetyl-alpha-D-glucosamine from N-acetyl-alpha-D-glucosamine 1-phosphate
Step 1 of 1: UDP-N-acetylglucosamine diphosphorylase (EC 2.7.7.23); glucosamine-1-phosphate N-acetyltransferase (EC 2.3.1.157). Genes: glmU (Q7A_219, I1XFA9)
  N-acetyl-alpha-D-glucosamine 1-phosphate + UTP + H(+) = UDP-N-acetyl-alpha-D-glucosamine + diphosphate [RHEA:13509]
  alpha-D-glucosamine 1-phosphate + acetyl-CoA = N-acetyl-alpha-D-glucosamine 1-phosphate + CoA + H(+) [RHEA:13725]

Pathway: UDP-N-acetyl-alpha-D-glucosamine biosynthesis (nucleotide-sugar biosynthesis) in Methylophaga nitratireducenticrescens.
